GDP-alpha-D-mannose biosynthesis in Paraglaciecola mesophila

Class: Nucleotide-sugar biosynthesis. Proteins placed by automatic annotation (unreviewed entries).

Sub-pathway: GDP-alpha-D-mannose from alpha-D-mannose 1-phosphate (GTP route)
Step 1 of 1: mannose-1-phosphate guanylyltransferase (EC 2.7.7.13). Genes: FX988_00077 (A0A857JCW6)
  alpha-D-mannose 1-phosphate + GTP + H(+) = GDP-alpha-D-mannose + diphosphate [RHEA:15229]
